Organism: Pisum sativum
Source: MapMan bin assignment (PLAZA 5.0)

Synthase complex (36):
Psat5g209240, Psat4g086040, Psat7g006400, Psat1g056960, Psat7g178800, Psat4g148960, Psat4g085880, Psat6g033720, Psat1g170880, Psat5g042080, Psat4g057840, Psat5g105400, Psat5g028560, Psat7g053240, Psat7g023720, Psat4g162520, Psat4g125440, Psat7g068960, Psat6g061600, Psat4g086480, Psat6g033800, Psat5g226840, Psat1g195720, Psat7g264360, Psat5g088440,
Psat7g005720, Psat6g120000, Psat6g014600, Psat1g149960, Psat0s2215g0280, Psat0s2720g0040, Psat4g145160, Psat7g049000, Psat7g170520, Psat0s3542g0080, Psat6g039960

Network assembly (18):
Psat0s1646g0120, Psat0s4139g0040, Psat1g065960, Psat1g066480, Psat1g128440, Psat1g128480, Psat1g128520, Psat1g158040, Psat1g160120, Psat3g013240, Psat3g075240, Psat3g189200, Psat3g204320, Psat3g204360, Psat4g224680, Psat5g003400, Psat5g213360, Psat5g252040

Modification (4):
Psat5g233440, Psat6g164160, Psat7g009640, Psat7g177120

MapMan bin: Cell wall organisation > cellulose
Identifier: 21.1
Parent bin: Cell wall organisation
Child terms with annotated genes: Cell wall organisation > cellulose > cellulose synthase complex (CSC) (36); Cell wall organisation > cellulose > cellulose-hemicellulose network assembly (18); Cell wall organisation > cellulose > cellulose modification (4)
